Vitamin B12 metabolism in Virgibacillus senegalensis SK 1
Subsystem of AGORA2 Virgibacillus senegalensis SK 1, a genome-scale metabolic model of Virgibacillus senegalensis SK 1, version 2.01. It holds 10 reactions and 1 gene.

1. Cobinamide adenyltransferase, EC 2.5.1.17
   ATP + Cobinamide + proton ⇌ Adenosyl cobinamide + triphosphate(5-)  (cytosol)
   MetaNetX MNXR81868

2. Adenosyl cobinamide kinase, EC 2.7.1.156
   Adenosyl cobinamide + ATP → Adenosyl cobinamide phosphate + ADP + proton  (cytosol)
   MetaNetX MNXR81559

3. Adenosyl cobinamide phosphate guanyltransferase, EC 2.7.1.156
   Adenosyl cobinamide phosphate + GTP + proton → Adenosine-GDP-cobinamide + Diphosphate  (cytosol)
   MetaNetX MNXR356

4. Adenosylcobalamin 5-phosphate synthase, EC 3.1.3.73
   Adenosine-GDP-cobinamide + N1-(alpha-D-ribosyl)-5,6-dimethylbenzimidazole → Adenosylcobalamin + GMP + proton  (cytosol)
   MetaNetX MNXR81563

5. Oxygen Independent coproporphyrinogen-III oxidase, EC 1.3.99.22
   2 S-Adenosyl-L-methionine + Coproporphyrinogen III → 2 Carbon dioxide + 2 5-Deoxyadenosine + 2 L-methionine + Protoporphyrinogen IX  (cytosol)
   MetaNetX MNXR1273

6. alpha-ribazole 5-phosphate phosphatase, EC 3.1.3.-
   N1-(5-Phospho-alpha-D-ribosyl)-5,6-dimethylbenzimidazole + Water → hydrogenphosphate + N1-(alpha-D-ribosyl)-5,6-dimethylbenzimidazole  (cytosol)
   MetaNetX MNXR4671

7. S adenosyl L methionine uroporphyrinogen III C methyltransferase
   S-Adenosyl-L-methionine + Uroporphyrinogen III ⇌ S-Adenosyl-L-homocysteine + proton + Precorrin 1  (cytosol)
   Genes: BN1067_RS11560
   MetaNetX MNXR5475

8. S adenosyl L methionine precorrin 1 C methyltransferase
   S-Adenosyl-L-methionine + Precorrin 1 ⇌ S-Adenosyl-L-homocysteine + dihydrosirohydrochlorin  (cytosol)
   Genes: BN1067_RS11560
   MetaNetX MNXR6043

9. sirohydrochlorin dehydrogenase (NAD), EC 1.3.1.76, 2.1.1.107
   dihydrosirohydrochlorin + Nicotinamide adenine dinucleotide → proton + Nicotinamide adenine dinucleotide - reduced + sirohydrochlorin  (cytosol)
   MetaNetX MNXR69898

10. sirohydrochlorin ferrochelatase, EC 2.1.1.107, 1.3.1.76, 4.99.1.4
   Fe2+ + sirohydrochlorin → 3 proton + Siroheme  (cytosol)
   MetaNetX MNXR69900